L-serine biosynthesis in Roseburia hominis A2-183

Class: Amino-acid biosynthesis. Proteins placed by automatic annotation (unreviewed entries).

Sub-pathway: L-serine from 3-phospho-D-glycerate
Step 1 of 3: phosphoglycerate dehydrogenase (EC 1.1.1.95); 2-oxoglutarate reductase (EC 1.1.1.399). Genes: RHOM_06240 (G2T1D7)
  (2R)-3-phosphoglycerate + NAD(+) = 3-phosphooxypyruvate + NADH + H(+) [RHEA:12641]
  (R)-2-hydroxyglutarate + NAD(+) = 2-oxoglutarate + NADH + H(+) [RHEA:49612]
Step 2 of 3: phosphoserine transaminase (EC 2.6.1.52). Genes: serC (RHOM_06235, G2T1D6)
  O-phospho-L-serine + 2-oxoglutarate = 3-phosphooxypyruvate + L-glutamate [RHEA:14329]
  4-(phosphooxy)-L-threonine + 2-oxoglutarate = (R)-3-hydroxy-2-oxo-4-phosphooxybutanoate + L-glutamate [RHEA:16573]
